EMBL GEMs Haemophilus haemoglobinophilus CCUG 3714: Transport, Outer Membrane Porin
Organism: Haemophilus haemoglobinophilus CCUG 3714
160 reactions and 6 genes.
The model file names no subsystems; reactions are grouped by the subsystem or pathway that their identifiers have in BiGG, VMH, KEGG or MetaCyc, so a group may be only a fragment of its pathway.

1. (S)-Propane-1,2-diol transport via diffusion (extracellular to periplasm)
   (S)-Propane-1,2-diol [extracellular space] <-> (S)-Propane-1,2-diol [periplasm]
   Genes: WP_078218628.1

2. D Glycerate 2 phosphate transport via diffusion extracellular to periplasm
   D-Glycerate 2-phosphate [extracellular space] <-> D-Glycerate 2-phosphate [periplasm]
   Genes: WP_078218628.1 or WP_078219478.1

3. 3-hydroxypropionate transport via diffusion (extracellular to periplasm)
   3-Hydroxypropanoate [extracellular space] <-> 3-Hydroxypropanoate [periplasm]
   Genes: WP_078218628.1

4. LalaDgluMdap (tripeptide) transport via diffusion (extracellular to periplasm)
   L-alanine-D-glutamate-meso-2,6-diaminoheptanedioate [extracellular space] <-> L-alanine-D-glutamate-meso-2,6-diaminoheptanedioate [periplasm]
   Genes: WP_078217769.1 or WP_078218628.1

5. 3 Phospho D glycerate transport via diffusion extracellular to periplasm
   3-Phospho-D-glycerate [extracellular space] <-> 3-Phospho-D-glycerate [periplasm]
   Genes: WP_078218628.1 or WP_078219478.1

6. 4-hydroxyphenylacetaldehyde transport via diffusion (extracellular to periplasm)
   4-Hydroxyphenylacetaldehyde [extracellular space] <-> 4-Hydroxyphenylacetaldehyde [periplasm]
   Genes: WP_078217769.1 or WP_078218628.1

7. LalaDgluMdapDala (pentapeptide) transport via diffusion (extracellular to periplasm)
   L-alanine-D-glutamate-meso-2,6-diaminoheptanedioate-D-alanine [extracellular space] <-> L-alanine-D-glutamate-meso-2,6-diaminoheptanedioate-D-alanine [periplasm]
   Genes: WP_078217769.1 or WP_078218628.1

8. 4-aminobutyrate transport via diffusion (extracellular to periplasm)
   4-Aminobutanoate [extracellular space] <-> 4-Aminobutanoate [periplasm]
   Genes: WP_078217769.1 or WP_078218628.1

9. Acetaldehyde transport via diffusion (extracellular to periplasm)
   Acetaldehyde [extracellular space] <-> Acetaldehyde [periplasm]
   Genes: WP_078217769.1 or WP_078218628.1

10. N-Acetyl-D-glucosamine transport via diffusion (extracellular to periplasm)
   N-Acetyl-D-glucosamine [extracellular space] <-> N-Acetyl-D-glucosamine [periplasm]
   Genes: WP_078217769.1 or WP_078218628.1

11. Cisaconitat transport via diffusion extracellular to periplasm
   Cis-Aconitate [extracellular space] <-> Cis-Aconitate [periplasm]
   Genes: WP_078218628.1 or WP_078219478.1

12. Acetate transport via diffusion (extracellular to periplasm)
   Acetate [extracellular space] <-> Acetate [periplasm]
   Genes: WP_078217769.1 or WP_078218318.1 or WP_078218628.1

13. Adenine transport via diffusion (extracellular to periplasm)
   Adenine [extracellular space] <-> Adenine [periplasm]
   Genes: WP_078217769.1 or WP_078218628.1

14. Agmatine transport via diffusion (extracellular to periplasm)
   Agmatine [extracellular space] <-> Agmatine [periplasm]
   Genes: WP_078217769.1 or WP_078218628.1

15. D-alanyl-D-alanine (DalaDala) transport via diffusion (extracellular to periplasm)
   D-Alanyl-D-alanine [extracellular space] <-> D-Alanyl-D-alanine [periplasm]
   Genes: WP_078217769.1 or WP_078218628.1

16. L-alanine transport via diffusion (extracellular to periplasm)
   L-Alanine [extracellular space] <-> L-Alanine [periplasm]
   Genes: WP_078217769.1 or WP_078218628.1

17. Allose transport via diffusion (extracellular to periplasm)
   D-Allose [extracellular space] <-> D-Allose [periplasm]
   Genes: WP_078217769.1 or WP_078218628.1

18. GlcNAc-anhMurNAc transport via diffusion (extracellular to periplasm)
   N-Acetyl-D-glucosamine(anhydrous)N-Acetylmuramic acid [extracellular space] <-> N-Acetyl-D-glucosamine(anhydrous)N-Acetylmuramic acid [periplasm]
   Genes: WP_078217769.1 or WP_078218628.1

19. L-arabinose transport via diffusion (extracellular to periplasm)
   L-Arabinose [extracellular space] <-> L-Arabinose [periplasm]
   Genes: WP_078217769.1 or WP_078218628.1

20. L-arginine transport via diffusion (extracellular to periplasm)
   L-Arginine [extracellular space] <-> L-Arginine [periplasm]
   Genes: WP_078217769.1 or WP_078218628.1

21. L-asparagine transport via diffusion (extracellular to periplasm)
   L-Asparagine [extracellular space] <-> L-Asparagine [periplasm]
   Genes: WP_078217769.1 or WP_078218628.1

22. L-aspartate transport via diffusion (extracellular to periplasm)
   L-Aspartate [extracellular space] <-> L-Aspartate [periplasm]
   Genes: WP_078217769.1 or WP_078218628.1

23. Beta-alanine transport via diffusion (extracellular to periplasm)
   Beta-Alanine [extracellular space] <-> Beta-Alanine [periplasm]
   Genes: WP_078217769.1 or WP_078218628.1

24. Butyrate transport via diffusion (extracellular to periplasm)
   Butyrate (n-C4:0) [extracellular space] <-> Butyrate (n-C4:0) [periplasm]
   Genes: WP_078217769.1 or WP_078218318.1 or WP_078218628.1

25. Calcium (Ca+2) transport via diffusion (extracellular to periplasm), EC 3.6.3.8
   Calcium [extracellular space] <-> Calcium [periplasm]
   Genes: WP_078217769.1 or WP_078218318.1 or WP_078218628.1

26. Cadmium (Cd+2) transport via diffusion (extracellular to periplasm)
   Cadmium [extracellular space] <-> Cadmium [periplasm]
   Genes: WP_078217769.1 or WP_078218318.1 or WP_078218628.1

27. L-Cysteinylglycine transport via diffusion (extracellular to periplasm)
   Cys-Gly [extracellular space] <-> Cys-Gly [periplasm]
   Genes: WP_078217769.1 or WP_078218628.1

28. Choline transport via diffusion (extracellular to periplasm)
   Choline [extracellular space] <-> Choline [periplasm]
   Genes: WP_078217769.1 or WP_078218628.1

29. Chitobiose transport via diffusion (extracellular to periplasm)
   N,N'-diacetylchitobiose [extracellular space] <-> N,N'-diacetylchitobiose [periplasm]
   Genes: WP_078218628.1

30. Citrate transport via diffusion (extracellular to periplasm)
   Citrate [extracellular space] <-> Citrate [periplasm]
   Genes: WP_078218628.1

31. Cellobiose transport transport via diffusion extracellular to periplasm
   Cellobiose [extracellular space] <-> Cellobiose [periplasm]
   Genes: WP_078218628.1 or WP_078219478.1

32. Cellobiose transport via permease
   Cellobiose [periplasm] -> Cellobiose [cytosol]

33. Chloride (Cl-1) transport via diffusion (extracellular to periplasm)
   Chloride [extracellular space] <-> Chloride [periplasm]
   Genes: WP_078217769.1 or WP_078218318.1 or WP_078218628.1

34. CO2 transport via diffusion (extracellular to periplasm)
   CO2 [extracellular space] <-> CO2 [periplasm]
   Genes: WP_078217769.1 or WP_078218318.1 or WP_078218628.1

35. Cobalt (Co+2) transport via diffusion (extracellular to periplasm)
   Co2+ [extracellular space] <-> Co2+ [periplasm]
   Genes: WP_078217769.1 or WP_078218318.1 or WP_078218628.1

36. Cytosine transport via diffusion (extracellular to periplasm)
   Cytosine [extracellular space] <-> Cytosine [periplasm]
   Genes: WP_078217769.1 or WP_078218628.1

37. Copper (Cu+2) transport via diffusion (extracellular to periplasm)
   Cu2+ [extracellular space] <-> Cu2+ [periplasm]
   Genes: WP_078217769.1 or WP_078218318.1 or WP_078218628.1

38. L-cysteine transport via diffusion (extracellular to periplasm)
   L-Cysteine [extracellular space] <-> L-Cysteine [periplasm]
   Genes: WP_078217769.1 or WP_078218628.1

39. Cytidine transport via diffusion (extracellular to periplasm)
   Cytidine [extracellular space] <-> Cytidine [periplasm]
   Genes: WP_078217769.1 or WP_078218628.1

40. D-Alanine transport via diffusion (extracellular to periplasm)
   D-Alanine [extracellular space] <-> D-Alanine [periplasm]
   Genes: WP_078217769.1 or WP_078218628.1

41. D-arabinose transport via diffusion (extracellular to periplasm)
   D Arabinose [extracellular space] <-> D Arabinose [periplasm]
   Genes: WP_078218628.1 or WP_078219478.1

42. Decanoate transport via diffusion (extracellular to periplasm)
   Decanoate (n-C10:0) [extracellular space] <-> Decanoate (n-C10:0) [periplasm]
   Genes: WP_078217769.1 or WP_078218628.1

43. 2-dehydro-3-deoxy-D-gluconate transport via diffusion (extracellular to periplasm)
   2-Dehydro-3-deoxy-D-gluconate [extracellular space] <-> 2-Dehydro-3-deoxy-D-gluconate [periplasm]
   Genes: WP_078217769.1 or WP_078218628.1

44. D-lactate transport via diffusion (extracellular to periplasm)
   D-Lactate [extracellular space] <-> D-Lactate [periplasm]
   Genes: WP_078217769.1 or WP_078218628.1

45. Dimethyl sulfoxide transport via diffusion (extracellular to periplasm)
   Dimethyl sulfoxide [extracellular space] <-> Dimethyl sulfoxide [periplasm]
   Genes: WP_078217769.1 or WP_078218628.1

46. Dimethyl sulfide transport via diffusion (extracellular to periplasm)
   Dimethyl sulfide [extracellular space] <-> Dimethyl sulfide [periplasm]
   Genes: WP_078217769.1 or WP_078218628.1

47. Deoxyribose transport via diffusion extracellular to periplasm
   Deoxyribose [extracellular space] <-> Deoxyribose [periplasm]
   Genes: WP_078218628.1 or WP_078219478.1

48. Ethanol transport via diffusion (extracellular to periplasm)
   Ethanol [extracellular space] <-> Ethanol [periplasm]
   Genes: WP_078217769.1 or WP_078218318.1 or WP_078218628.1

49. Formaldehyde transport via diffusion (extracellular to periplasm)
   Formaldehyde [extracellular space] <-> Formaldehyde [periplasm]
   Genes: WP_078217769.1 or WP_078218628.1

50. Iron (II) transport via diffusion (extracellular to periplasm)
   Fe2+ [extracellular space] <-> Fe2+ [periplasm]
   Genes: WP_078217769.1 or WP_078218318.1 or WP_078218628.1

51. Iron (III) transport via diffusion (extracellular to periplasm)
   Fe3+ [extracellular space] <-> Fe3+ [periplasm]
   Genes: WP_078217769.1 or WP_078218318.1 or WP_078218628.1

52. Formamide transport via diffusion extracellular to periplasm
   Formamide [extracellular space] <-> Formamide [periplasm]
   Genes: WP_078218628.1 or WP_078219478.1

53. Formate transport via diffusion (extracellular to periplasm)
   Formate [extracellular space] <-> Formate [periplasm]
   Genes: WP_078217769.1 or WP_078218318.1 or WP_078218628.1

54. D-fructose transport via diffusion (extracellular to periplasm)
   D-Fructose [extracellular space] <-> D-Fructose [periplasm]
   Genes: WP_078217769.1 or WP_078218628.1

55. D-fructuronate transport via diffusion (extracellular)
   D-Fructuronate [extracellular space] <-> D-Fructuronate [periplasm]
   Genes: WP_078217769.1 or WP_078218628.1

56. L-fucose transport via diffusion (extracellular to periplasm)
   L-Fucose [extracellular space] <-> L-Fucose [periplasm]
   Genes: WP_078217769.1 or WP_078218628.1

57. Fumarate transport via diffusion (extracellular to periplasm)
   Fumarate [extracellular space] <-> Fumarate [periplasm]
   Genes: WP_078217769.1 or WP_078218628.1

58. Glycero-3-phosphocholine transport via diffusion (extracellular to periplasm)
   Sn-Glycero-3-phosphocholine [extracellular space] <-> Sn-Glycero-3-phosphocholine [periplasm]
   Genes: WP_078217769.1 or WP_078218628.1

59. Glycero-3-phosphoethanolamine transport via diffusion (extracellular to periplasm)
   Sn-Glycero-3-phosphoethanolamine [extracellular space] <-> Sn-Glycero-3-phosphoethanolamine [periplasm]
   Genes: WP_078217769.1 or WP_078218628.1

60. Glycerophoglycerol transport via diffusion (extracellular to periplasm)
   Glycerophosphoglycerol [extracellular space] <-> Glycerophosphoglycerol [periplasm]
   Genes: WP_078217769.1 or WP_078218628.1

61. Glycero-3-phospho-1-inositol transport via diffusion (extracellular to periplasm)
   Sn-Glycero-3-phospho-1-inositol [extracellular space] <-> Sn-Glycero-3-phospho-1-inositol [periplasm]
   Genes: WP_078217769.1 or WP_078218628.1

62. Glycerophosphserine transport via diffusion (extracellular to periplasm)
   Glycerophosphoserine [extracellular space] <-> Glycerophosphoserine [periplasm]
   Genes: WP_078217769.1 or WP_078218628.1

63. Beta D-galactose transport via diffusion (extracellular to periplasm)
   Beta D-Galactose [extracellular space] <-> Beta D-Galactose [periplasm]
   Genes: WP_078217769.1 or WP_078218628.1

64. D-galactonate transport via diffusion (extracellular to periplasm)
   D-Galactonate [extracellular space] <-> D-Galactonate [periplasm]
   Genes: WP_078217769.1 or WP_078218628.1

65. D-galactose transport via diffusion (extracellular to periplasm)
   D-Galactose [extracellular space] <-> D-Galactose [periplasm]
   Genes: WP_078217769.1 or WP_078218628.1

66. Galactitol transport via diffusion (extracellular to periplasm)
   Galactitol [extracellular space] <-> Galactitol [periplasm]
   Genes: WP_078217769.1 or WP_078218628.1

67. D-gluconate transport via diffusion (extracellular to periplasm)
   D-Gluconate [extracellular space] <-> D-Gluconate [periplasm]
   Genes: WP_078217769.1 or WP_078218628.1

68. Glucose transport via diffusion (extracellular to periplasm)
   D-Glucose [extracellular space] <-> D-Glucose [periplasm]
   Genes: WP_078217769.1 or WP_078218628.1

69. D-glucuronat transport via diffusion (extracellular to periplasm)
   D-Glucuronate [extracellular space] <-> D-Glucuronate [periplasm]
   Genes: WP_078217769.1 or WP_078218318.1 or WP_078218628.1

70. L-glutamine transport via diffusion (extracellular to periplasm)
   L-Glutamine [extracellular space] <-> L-Glutamine [periplasm]
   Genes: WP_078217769.1 or WP_078218628.1

71. L-glutamate transport via diffusion (extracellular to periplasm)
   L-Glutamate [extracellular space] <-> L-Glutamate [periplasm]
   Genes: WP_078217769.1 or WP_078218628.1

72. Glycine betaine transport via diffusion (extracellular to periplasm)
   Glycine betaine [extracellular space] <-> Glycine betaine [periplasm]
   Genes: WP_078217769.1 or WP_078218628.1

73. Glycerol-2-phosphate transport via diffusion (extracellular to periplasm)
   Glycerol 2-phosphate [extracellular space] <-> Glycerol 2-phosphate [periplasm]
   Genes: WP_078217769.1 or WP_078218628.1

74. Glycerol-3-phosphate transport via diffusion (extracellular to periplasm)
   Glycerol 3-phosphate [extracellular space] <-> Glycerol 3-phosphate [periplasm]
   Genes: WP_078217769.1 or WP_078218628.1

75. Glycolate transport via diffusion (extracellular to periplasm)
   Glycolate [extracellular space] <-> Glycolate [periplasm]
   Genes: WP_078217769.1 or WP_078218628.1

76. Glycerol transport via diffusion (extracellular to periplasm)
   Glycerol [extracellular space] <-> Glycerol [periplasm]
   Genes: WP_078217769.1 or WP_078218318.1 or WP_078218628.1

77. Glycine transport via diffusion (extracellular to periplasm)
   Glycine [extracellular space] <-> Glycine [periplasm]
   Genes: WP_078217769.1 or WP_078218628.1

78. Glutathione transport via diffusion (extracellular to periplasm)
   Reduced glutathione [extracellular space] <-> Reduced glutathione [periplasm]
   Genes: WP_078217769.1 or WP_078218628.1

79. Hydrogen peroxide transport via diffusion (external)
   Hydrogen peroxide [extracellular space] <-> Hydrogen peroxide [periplasm]
   Genes: WP_078217769.1 or WP_078218628.1

80. H2O transport via diffusion (extracellular to periplasm)
   H2O [extracellular space] <-> H2O [periplasm]
   Genes: WP_078217700.1 or WP_078217769.1 or WP_078218318.1 or WP_078218628.1 (can also be spontaneous)

81. H2s transport via diffusion (extracellular to periplasm)
   Hydrogen sulfide [extracellular space] <-> Hydrogen sulfide [periplasm]
   Genes: WP_078217769.1 or WP_078218628.1

82. Hydrogen transport via diffusion (extracellular to periplasm)
   H2 [extracellular space] <-> H2 [periplasm]
   Genes: WP_078217769.1 or WP_078218318.1 or WP_078218628.1

83. Mercury (Hg+2) transport via diffusion (extracellular to periplasm)
   Hg2+ [extracellular space] <-> Hg2+ [periplasm]
   Genes: WP_078217769.1 or WP_078218628.1

84. L-histidine transport via diffusion (extracellular to periplasm)
   L-Histidine [extracellular space] <-> L-Histidine [periplasm]
   Genes: WP_078217769.1 or WP_078218628.1

85. Proton transport via diffusion (extracellular to periplasm)
   H+ [extracellular space] <-> H+ [periplasm]
   Genes: WP_078217769.1 or WP_078218318.1 or WP_078218628.1

86. Hexanoate transport via diffusion (extracellular to periplasm)
   Hexanoate (n-C6:0) [extracellular space] <-> Hexanoate (n-C6:0) [periplasm]
   Genes: WP_078217769.1 or WP_078218628.1

87. Hypoxanthine transport via diffusion (extracellular to periplasm)
   Hypoxanthine [extracellular space] <-> Hypoxanthine [periplasm]
   Genes: WP_078217769.1 or WP_078218318.1 or WP_078218628.1

88. Citrate transport via diffusion extracellular to periplasm
   Isocitrate [extracellular space] <-> Isocitrate [periplasm]
   Genes: WP_078218628.1 or WP_078219478.1

89. L-isoleucine transport via diffusion (extracellular to periplasm)
   L-Isoleucine [extracellular space] <-> L-Isoleucine [periplasm]
   Genes: WP_078217769.1 or WP_078218318.1 or WP_078218628.1

90. Indole transport via diffusion (extracellular to periplasm)
   Indole [extracellular space] <-> Indole [periplasm]
   Genes: WP_078217769.1 or WP_078218628.1

91. Inositol transport via diffusion (extracellular to periplasm)
   Myo-Inositol [extracellular space] <-> Myo-Inositol [periplasm]
   Genes: WP_078217769.1 or WP_078218628.1

92. Potassium transport via diffusion (extracellular to periplasm)
   Potassium [extracellular space] <-> Potassium [periplasm]
   Genes: WP_078217769.1 or WP_078218318.1 or WP_078218628.1

93. L-alanyl-L-glutamate transport via diffusion (extracellular to periplasm)
   L-alanine-L-glutamate [extracellular space] <-> L-alanine-L-glutamate [periplasm]
   Genes: WP_078218628.1

94. Lactose transport via diffusion (extracellular to periplasm)
   Lactose [extracellular space] <-> Lactose [periplasm]
   Genes: WP_078217769.1 or WP_078218628.1

95. L-leucine transport via diffusion (extracellular to periplasm)
   L-Leucine [extracellular space] <-> L-Leucine [periplasm]
   Genes: WP_078217769.1 or WP_078218318.1 or WP_078218628.1

96. L-lactate transport via diffusion (extracellular to periplasm)
   L-Lactate [extracellular space] <-> L-Lactate [periplasm]
   Genes: WP_078217769.1 or WP_078218628.1

97. L-lysine transport via diffusion (extracellular to periplasm)
   L-Lysine [extracellular space] <-> L-Lysine [periplasm]
   Genes: WP_078217769.1 or WP_078218318.1 or WP_078218628.1

98. Malate transport via diffusion (extracellular to periplasm)
   L-Malate [extracellular space] <-> L-Malate [periplasm]
   Genes: WP_078217769.1 or WP_078218628.1

99. 2-O-alpha-mannosyl-D-glycerate transport via diffusion (extracellular to periplasm)
   2(alpha-D-Mannosyl)-D-glycerate [extracellular space] <-> 2(alpha-D-Mannosyl)-D-glycerate [periplasm]
   Genes: WP_078217769.1 or WP_078218628.1

100. Melibiose transport via diffusion (extracellular to periplasm)
   Melibiose [extracellular space] <-> Melibiose [periplasm]
   Genes: WP_078217769.1 or WP_078218628.1

101. Methanol transport via diffusion (extracellular to periplasm)
   Methanol [extracellular space] <-> Methanol [periplasm]
   Genes: WP_078218318.1 or WP_078218628.1

102. L-methionine transport via diffusion (extracellular to periplasm)
   L-Methionine [extracellular space] <-> L-Methionine [periplasm]
   Genes: WP_078217769.1 or WP_078218628.1

103. Magnesium (Mg+2) transport via diffusion (extracellular to periplasm)
   Magnesium [extracellular space] <-> Magnesium [periplasm]
   Genes: WP_078217769.1 or WP_078218318.1 or WP_078218628.1

104. Mannitol transport via diffusion (extracellular to periplasm)
   D-Mannitol [extracellular space] <-> D-Mannitol [periplasm]
   Genes: WP_078217769.1 or WP_078218628.1

105. Manganese (Mn+2) transport via diffusion (extracellular to periplasm)
   Mn2+ [extracellular space] <-> Mn2+ [periplasm]
   Genes: WP_078217769.1 or WP_078218318.1 or WP_078218628.1

106. Molybdate transport via diffusion (extracellular to periplasm)
   Molybdate [extracellular space] <-> Molybdate [periplasm]
   Genes: WP_078217769.1 or WP_078218318.1 or WP_078218628.1

107. Nitrious oxide transport via diffusion (extracellular to periplasm)
   Nitrous oxide [extracellular space] <-> Nitrous oxide [periplasm]
   Genes: WP_078217769.1 or WP_078218628.1

108. Nicotinic acid transport via diffusion (extracellular to periplasm)
   Nicotinate [extracellular space] <-> Nicotinate [periplasm]
   Genes: WP_078217769.1 or WP_078218628.1

109. Sodium transport via diffusion (extracellular to periplasm)
   Sodium [extracellular space] <-> Sodium [periplasm]
   Genes: WP_078217769.1 or WP_078218318.1 or WP_078218628.1

110. Ammonia transport via diffusion (extracellular to periplasm)
   Ammonium [extracellular space] <-> Ammonium [periplasm]
   Genes: WP_078217769.1 or WP_078218318.1 or WP_078218628.1 (can also be spontaneous)

111. Nickel transport via diffusion (extracellular to periplasm)
   Nickel [extracellular space] <-> Nickel [periplasm]
   Genes: WP_078217769.1 or WP_078218318.1 or WP_078218628.1

112. NMN transport via diffusion (extracellular to periplasm)
   NMN [extracellular space] <-> NMN [periplasm]
   Genes: WP_078217769.1 or WP_078218628.1

113. Nitrite transport via diffusion (extracellular to periplasm)
   Nitrite [extracellular space] <-> Nitrite [periplasm]
   Genes: WP_078217769.1 or WP_078218318.1 or WP_078218628.1

114. Nitrate transport via diffusion (extracellular to periplasm)
   Nitrate [extracellular space] <-> Nitrate [periplasm]
   Genes: WP_078217769.1 or WP_078218318.1 or WP_078218628.1

115. Nitric oxide transport via diffusion (extracellular to periplasm)
   Nitric oxide [extracellular space] <-> Nitric oxide [periplasm]
   Genes: WP_078217769.1 or WP_078218628.1

116. Oxygen transport via diffusion (extracellular to periplasm)
   O2 [extracellular space] <-> O2 [periplasm]
   Genes: WP_078217769.1 or WP_078218628.1

117. Oxaloacetate transport via diffusion extracellular to periplasm, EC 5.3.2.2
   Oxaloacetate [extracellular space] <-> Oxaloacetate [periplasm]
   Genes: WP_078218628.1 or WP_078219478.1

118. Octanoate transport via diffusion (extracellular to periplasm)
   Octanoate (n-C8:0) [extracellular space] <-> Octanoate (n-C8:0) [periplasm]
   Genes: WP_078217769.1 or WP_078218628.1

119. Ornithine transport via diffusion (extracellular to periplasm)
   Ornithine [extracellular space] <-> Ornithine [periplasm]
   Genes: WP_078217769.1 or WP_078218628.1

120. Phenethylacetaldehyde transport via diffusion (extracellular to periplasm)
   Phenylacetaldehyde [extracellular space] <-> Phenylacetaldehyde [periplasm]
   Genes: WP_078217769.1 or WP_078218628.1

121. Phosphate transport via diffusion (extracellular to periplasm)
   Phosphate [extracellular space] <-> Phosphate [periplasm]
   Genes: WP_078217769.1 or WP_078218318.1 or WP_078218628.1

122. Pantothenate transport via diffusion (extracellular to periplasm)
   (R)-Pantothenate [extracellular space] <-> (R)-Pantothenate [periplasm]
   Genes: WP_078217769.1 or WP_078218628.1

123. Propanal transport via diffusion (extracellular to periplasm)
   Propanal [extracellular space] <-> Propanal [periplasm]
   Genes: WP_078217769.1 or WP_078218628.1

124. Propionate transport via diffusion
   Propionate (n-C3:0) [extracellular space] <-> Propionate (n-C3:0) [periplasm]
   Genes: WP_078217769.1 or WP_078218318.1 or WP_078218628.1

125. 3-phenylpropionate transport via diffusion (extracellular to periplasm)
   Phenylpropanoate [extracellular space] <-> Phenylpropanoate [periplasm]
   Genes: WP_078217769.1 or WP_078218628.1

126. L-Prolinylglycine transport via diffusion (extracellular to periplasm)
   L-Prolinylglycine [extracellular space] <-> L-Prolinylglycine [periplasm]
   Genes: WP_078217769.1 or WP_078218628.1

127. L-proline transport via diffusion (extracellular to periplasm)
   L-Proline [extracellular space] <-> L-Proline [periplasm]
   Genes: WP_078217769.1 or WP_078218628.1

128. Putrescine transport via diffusion (extracellular to periplasm)
   Putrescine [extracellular space] <-> Putrescine [periplasm]
   Genes: WP_078217769.1 or WP_078218628.1

129. Pyridoxamine transport via diffusion (extracellular)
   Pyridoxamine [extracellular space] <-> Pyridoxamine [periplasm]
   Genes: WP_078218628.1

130. Pyridoxine transport via diffusion (extracellular)
   Pyridoxine [extracellular space] <-> Pyridoxine [periplasm]
   Genes: WP_078218628.1

131. Pyruvate transport via diffusion (extracellular to periplasm)
   Pyruvate [extracellular space] <-> Pyruvate [periplasm]
   Genes: WP_078217769.1 or WP_078218318.1 or WP_078218628.1

132. Quinate transport via diffusion (extracellular to periplasm)
   Quinate [extracellular space] <-> Quinate [periplasm]
   Genes: WP_078218628.1

133. Raffinose transport transport via diffusion extracellular to periplasm
   Raffinose [extracellular space] <-> Raffinose [periplasm]
   Genes: WP_078218628.1 or WP_078219478.1

134. Ribose transport via diffusion (extracellular to periplasm)
   D-Ribose [extracellular space] <-> D-Ribose [periplasm]
   Genes: WP_078217769.1 or WP_078218628.1

135. Salmochelin SX via diffusion extracellular to periplasm
   Salmochelin-SX [extracellular space] <-> Salmochelin-SX [periplasm]
   Genes: WP_078218628.1 or WP_078219478.1

136. L-serine transport via diffusion (extracellular to periplasm)
   L-Serine [extracellular space] <-> L-Serine [periplasm]
   Genes: WP_078217769.1 or WP_078218628.1

137. Sulfite transport via diffusion (extracellular to periplasm)
   Sulfite [extracellular space] <-> Sulfite [periplasm]
   Genes: WP_078217769.1 or WP_078218318.1 or WP_078218628.1

138. Sulfate transport via diffusion (extracellular to periplasm)
   Sulfate [extracellular space] <-> Sulfate [periplasm]
   Genes: WP_078217769.1 or WP_078218318.1 or WP_078218628.1

139. Spermidine transport via diffusion (extracellular to periplasm)
   Spermidine [extracellular space] <-> Spermidine [periplasm]
   Genes: WP_078217769.1 or WP_078218628.1

140. Succinate transport via diffusion (extracellular to periplasm)
   Succinate [extracellular space] <-> Succinate [periplasm]
   Genes: WP_078217769.1 or WP_078218628.1

141. Sucrose transport transport via diffusion (extracellular to periplasm)
   Sucrose [extracellular space] <-> Sucrose [periplasm]
   Genes: WP_078218628.1

142. Sucrose transport via permease
   Sucrose [periplasm] -> Sucrose [cytosol]
   Genes: WP_078219179.1

143. D-tartrate transport via diffusion (extracellular to periplasm)
   D-tartrate [extracellular space] <-> D-tartrate [periplasm]
   Genes: WP_078218628.1

144. Tetrathionate transport via diffusion extracellular to periplasm
   Tetrathionate [extracellular space] <-> Tetrathionate [periplasm]
   Genes: WP_078218628.1 or WP_078219478.1

145. Thymidine transport via diffusion (extracellular to periplasm)
   Thymidine [extracellular space] <-> Thymidine [periplasm]
   Genes: WP_078217769.1 or WP_078218628.1

146. Thiamine transport via diffusion (extracellular to periplasm)
   Thiamin [extracellular space] <-> Thiamin [periplasm]
   Genes: WP_078217769.1 or WP_078218628.1

147. L-threonine transport via diffusion (extracellular to periplasm)
   L-Threonine [extracellular space] <-> L-Threonine [periplasm]
   Genes: WP_078217769.1 or WP_078218628.1

148. Trimethylamine N-oxide transport via diffusion (extracellular to periplasm)
   Trimethylamine N-oxide [extracellular space] <-> Trimethylamine N-oxide [periplasm]
   Genes: WP_078217769.1 or WP_078218628.1

149. Trimethylamine transport via diffusion (extracellular to periplasm)
   Trimethylamine [extracellular space] <-> Trimethylamine [periplasm]
   Genes: WP_078217769.1 or WP_078218628.1

150. Trehalose transport via diffusion (extracellular to periplasm)
   Trehalose [extracellular space] <-> Trehalose [periplasm]
   Genes: WP_078217769.1 or WP_078218628.1

151. L-tryptophan transport via diffusion (extracellular to periplasm)
   L-Tryptophan [extracellular space] <-> L-Tryptophan [periplasm]
   Genes: WP_078217769.1 or WP_078218628.1

152. Thiosulfate transport via diffusion (extracellular to periplasm)
   Thiosulfate [extracellular space] <-> Thiosulfate [periplasm]
   Genes: WP_078217769.1 or WP_078218318.1 or WP_078218628.1

153. Tyramine transport via diffusion (extracellular to periplasm)
   Tyramine [extracellular space] <-> Tyramine [periplasm]
   Genes: WP_078217769.1 or WP_078218628.1

154. L-tyrosine transport via diffusion (extracellular to periplasm)
   L-Tyrosine [extracellular space] <-> L-Tyrosine [periplasm]
   Genes: WP_078217769.1 or WP_078218628.1

155. Urea transport via diffusion (extracellular to periplasm)
   Urea [extracellular space] <-> Urea [periplasm]
   Genes: WP_078217769.1 or WP_078218628.1

156. L-valine transport via diffusion (extracellular to periplasm)
   L-Valine [extracellular space] <-> L-Valine [periplasm]
   Genes: WP_078217769.1 or WP_078218318.1 or WP_078218628.1

157. Xanthine transport via diffusion (extracellular to periplasm)
   Xanthine [extracellular space] <-> Xanthine [periplasm]
   Genes: WP_078217769.1 or WP_078218628.1

158. Xanthosine transport via diffusion (extracellular to periplasm)
   Xanthosine [extracellular space] <-> Xanthosine [periplasm]
   Genes: WP_078217769.1 or WP_078218628.1

159. D-xylose transport via diffusion (extracellular to periplasm)
   D-Xylose [extracellular space] <-> D-Xylose [periplasm]
   Genes: WP_078217769.1 or WP_078218628.1

160. Zinc (Zn+2) transport via diffusion (extracellular to periplasm)
   Zinc [extracellular space] <-> Zinc [periplasm]
   Genes: WP_078217769.1 or WP_078218318.1 or WP_078218628.1